Organism: Stakelama pacifica. Proteins placed by automatic annotation (unreviewed entries).

Sub-pathway: (S)-malate from isocitrate
Step 2 of 2: malate synthase (EC 2.3.3.9). Genes: glcB (EV664_11085, A0A4R6FG35)
  glyoxylate + acetyl-CoA + H2O = (S)-malate + CoA + H(+) [RHEA:18181]

Pathway: glyoxylate cycle (carbohydrate metabolism) in Stakelama pacifica.
